Cell cycle organisation > cell cycle control > cyclin-dependent regulation > cyclin-dependent protein kinase complex
Digitaria exilis, MapMan bin assignment (PLAZA 5.0)

Identifier: 13.1.1.2
Parent bin: Cell cycle organisation > cell cycle control > cyclin-dependent regulation
Child terms with annotated genes: Cell cycle organisation > cell cycle control > cyclin-dependent regulation > cyclin-dependent protein kinase complex > catalytic component CDKA (2); Cell cycle organisation > cell cycle control > cyclin-dependent regulation > cyclin-dependent protein kinase complex > catalytic component CDKB (4); Cell cycle organisation > cell cycle control > cyclin-dependent regulation > cyclin-dependent protein kinase complex > catalytic component CDKC (4); Cell cycle organisation > cell cycle control > cyclin-dependent regulation > cyclin-dependent protein kinase complex > catalytic component CDKE (2); Cell cycle organisation > cell cycle control > cyclin-dependent regulation > cyclin-dependent protein kinase complex > catalytic component CDKF (4); Cell cycle organisation > cell cycle control > cyclin-dependent regulation > cyclin-dependent protein kinase complex > catalytic component CDKG (2); Cell cycle organisation > cell cycle control > cyclin-dependent regulation > cyclin-dependent protein kinase complex > scaffolding component CKS (2)

Cell cycle organisation > cell cycle control > cyclin-dependent regulation > cyclin-dependent protein kinase complex > catalytic component CDKA (2):
- Dexi1A01G0001970
- Dexi1B01G0002030

Cell cycle organisation > cell cycle control > cyclin-dependent regulation > cyclin-dependent protein kinase complex > catalytic component CDKB (4):
Dexi3A01G0001100, Dexi3B01G0001230, Dexi6A01G0018160, Dexi6B01G0016790

Cell cycle organisation > cell cycle control > cyclin-dependent regulation > cyclin-dependent protein kinase complex > catalytic component CDKC (4):
- Dexi3A01G0025190
- Dexi3B01G0025830
- Dexi5A01G0039340
- Dexi5B01G0039010

Cell cycle organisation > cell cycle control > cyclin-dependent regulation > cyclin-dependent protein kinase complex > catalytic component CDKE (2):
Dexi9A01G0027630, Dexi9B01G0026550

Cell cycle organisation > cell cycle control > cyclin-dependent regulation > cyclin-dependent protein kinase complex > catalytic component CDKF (4):
- Dexi4A01G0013870
- Dexi4B01G0013910
- Dexi4B01G0013900
- Dexi4A01G0013860

Cell cycle organisation > cell cycle control > cyclin-dependent regulation > cyclin-dependent protein kinase complex > catalytic component CDKG (2):
Dexi1A01G0019650 Dexi1B01G0018260

Cell cycle organisation > cell cycle control > cyclin-dependent regulation > cyclin-dependent protein kinase complex > scaffolding component CKS (2):
Dexi9B01G0046550, Dexi9A01G0047140
